Tetrahydrofolate interconversion in Halopseudomonas xinjiangensis

Class: One-carbon metabolism. Proteins placed by automatic annotation (unreviewed entries).

Member: glycine hydroxymethyltransferase (EC 2.1.2.1). Genes: glyA (SAMN05216421_0315, A0A1H1LXD5)
  (6R)-5,10-methylene-5,6,7,8-tetrahydrofolate + glycine + H2O = (6S)-5,6,7,8-tetrahydrofolate + L-serine [RHEA:15481]
Member: methylenetetrahydrofolate reductase (NADH) (EC 1.5.1.54); methylenetetrahydrofolate reductase [NAD(P)H] (EC 1.5.1.20). Genes: SAMN05216421_0030 (A0A1H1L3L1)
  (6S)-5-methyl-5,6,7,8-tetrahydrofolate + NAD(+) = (6R)-5,10-methylene-5,6,7,8-tetrahydrofolate + NADH + H(+) [RHEA:19821]
Member: methylenetetrahydrofolate dehydrogenase (NADP(+)) (EC 1.5.1.5); methenyltetrahydrofolate cyclohydrolase (EC 3.5.4.9). Genes: folD (SAMN05216421_1475, A0A1H1RZP5)
  (6R)-5,10-methylene-5,6,7,8-tetrahydrofolate + NADP(+) = (6R)-5,10-methenyltetrahydrofolate + NADPH [RHEA:22812]
  (6R)-5,10-methenyltetrahydrofolate + H2O = (6R)-10-formyltetrahydrofolate + H(+) [RHEA:23700]
